Coenzyme F0 biosynthesis in Cohaesibacter celericrescens

Class: Cofactor biosynthesis. Proteins placed by automatic annotation (unreviewed entries).

Member: 5-amino-6-(D-ribitylamino)uracil--L-tyrosine 4-hydroxyphenyl transferase (EC 2.5.1.147); 7,8-didemethyl-8-hydroxy-5-deazariboflavin synthase (EC 4.3.1.32). Genes: cofH (C0081_05120, A0A2N5XV13)
  5-amino-6-(D-ribitylamino)uracil + L-tyrosine + S-adenosyl-L-methionine = 5-amino-5-(4-hydroxybenzyl)-6-(D-ribitylimino)-5,6-dihydrouracil + 2-iminoacetate + 5'-deoxyadenosine + L-methionine + H(+) [RHEA:55200]
  5-amino-5-(4-hydroxybenzyl)-6-(D-ribitylimino)-5,6-dihydrouracil + S-adenosyl-L-methionine = 7,8-didemethyl-8-hydroxy-5-deazariboflavin + 5'-deoxyadenosine + L-methionine + NH4(+) + H(+) [RHEA:55204]
Member: 7,8-didemethyl-8-hydroxy-5-deazariboflavin synthase (EC 4.3.1.32). Genes: cofG (C0081_05115, A0A2N5XUV2)
  5-amino-5-(4-hydroxybenzyl)-6-(D-ribitylimino)-5,6-dihydrouracil + S-adenosyl-L-methionine = 7,8-didemethyl-8-hydroxy-5-deazariboflavin + 5'-deoxyadenosine + L-methionine + NH4(+) + H(+) [RHEA:55204]
